One subsystem of EMBL GEMs Porphyromonas circumdentaria ATCC 51356, a genome-scale metabolic model of Porphyromonas circumdentaria ATCC 51356: 84 reactions and 34 genes.
The model file names no subsystems; reactions are grouped by the subsystem or pathway that their identifiers have in BiGG, VMH, KEGG or MetaCyc, so a group may be only a fragment of its pathway.

reaction | equation | compartment | EC | gene rule | PMID
Adenylate kinase | AMP + ATP ⇌ 2 ADP | cytosol | 2.7.4.3 | WP_078737060.1 | -
Adentylate kinase (GTP) | AMP + GTP ⇌ ADP + GDP | cytosol | 2.7.4.4 | WP_078736699.1 or WP_078737060.1 | -
AMP nucleosidase | AMP + H2O → Adenine + Alpha-D-Ribose 5-phosphate | cytosol | 3.2.2.4 | WP_078737343.1 | -
Purine-nucleoside phosphorylase (Adenosine) | Adenosine + Phosphate ⇌ Adenine + Alpha-D-Ribose 1-phosphate | cytosol | 2.4.2.1 | WP_078736339.1 or WP_078736669.1 | -
Purine-nucleoside phosphorylase (Deoxyadenosine) | Deoxyadenosine + Phosphate ⇌ 2-Deoxy-D-ribose 1-phosphate + Adenine | cytosol | 2.4.2.1 | WP_078736339.1 or WP_078736669.1 | -
Deoxyuridine phosphorylase | Deoxyuridine + Phosphate ⇌ 2-Deoxy-D-ribose 1-phosphate + Uracil | cytosol | 2.4.2.4 | WP_078736339.1 or WP_078736669.1 | -
Purine-nucleoside phosphorylase (Deoxyguanosine) | Deoxyguanosine + Phosphate ⇌ 2-Deoxy-D-ribose 1-phosphate + Guanine | cytosol | 2.4.2.4 | WP_078736339.1 or WP_078736669.1 | -
Purine-nucleoside phosphorylase (Deoxyinosine) | Deoxyinosine + Phosphate ⇌ 2-Deoxy-D-ribose 1-phosphate + Hypoxanthine | cytosol | 2.4.2.4 | WP_078736339.1 or WP_078736669.1 | -
Thymidine phosphorylase | Phosphate + Thymidine ⇌ 2-Deoxy-D-ribose 1-phosphate + Thymine | cytosol | 2.4.2.4 | - | -
Hypoxanthine phosphoribosyltransferase (Hypoxanthine) | Hypoxanthine + 5-Phospho-alpha-D-ribose 1-diphosphate → IMP + Diphosphate | cytosol | 2.4.2.8 | WP_078737059.1 | -
5'-nucleotidase (IMP) | H2O + IMP → Inosine + Phosphate | cytosol | 3.1.3.5 | WP_078737223.1 | -
Purine-nucleoside phosphorylase (Inosine) | Inosine + Phosphate ⇌ Hypoxanthine + Alpha-D-Ribose 1-phosphate | cytosol | 2.4.2.15 | WP_078736339.1 or WP_078736669.1 | -
Purine-nucleoside phosphorylase (Guanosine) | Guanosine + Phosphate ⇌ Guanine + Alpha-D-Ribose 1-phosphate | cytosol | 2.4.2.15 | WP_078736339.1 or WP_078736669.1 | -
Guanine phosphoribosyltransferase | Guanine + 5-Phospho-alpha-D-ribose 1-diphosphate → GMP + Diphosphate | cytosol | 2.4.2.8 | WP_078737059.1 | -
Guanylate kinase (GMP:ATP) | ATP + GMP ⇌ ADP + GDP | cytosol | 2.7.4.8 | WP_078736699.1 | -
5'-nucleotidase (GMP) | GMP + H2O → Guanosine + Phosphate | cytosol | 3.1.3.5 | WP_078736808.1 or WP_078737223.1 | -
Purine-nucleoside phosphorylase (Xanthosine) | Phosphate + Xanthosine ⇌ Alpha-D-Ribose 1-phosphate + Xanthine | cytosol | 2.4.2.1 | WP_078736339.1 or WP_078736669.1 | -
Pyrimidine-nucleoside phosphorylase (uracil) | Phosphate + Uridine ⇌ Alpha-D-Ribose 1-phosphate + Uracil | cytosol | 2.4.2.3 | WP_078736669.1 | -
Dihydrouracil dehydrogenase (NAD) | 5,6-dihydrouracil + NAD+ ⇌ H+ + NADH + Uracil | cytosol | 1.3.1.1 | - | -
Uracil phosphoribosyltransferase | 5-Phospho-alpha-D-ribose 1-diphosphate + Uracil → Diphosphate + UMP | cytosol | 2.4.2.9 | WP_078736842.1 | -
5'-nucleotidase (UMP) | H2O + UMP → Phosphate + Uridine | cytosol | 3.1.3.5 | WP_078736067.1 or WP_078736808.1 or WP_078737223.1 | -
Uridine kinase  ATPUridine | ATP + Uridine → ADP + H+ + UMP | cytosol | 2.7.1.48 | WP_078736919.1 | -
UMP kinase | ATP + UMP ⇌ ADP + UDP | cytosol | 2.7.4.4 | WP_078736302.1 or WP_078736626.1 or WP_078737267.1 | -
Uridine kinase (GTP:Uridine) | GTP + Uridine → GDP + H+ + UMP | cytosol | 2.7.1.48 | WP_078736919.1 | -
Ap4A synthetase | 2 ATP + H+ → P1,P4-Bis(5'-adenosyl) tetraphosphate + Diphosphate | cytosol | 2.7.7 | WP_078737366.1 | -
Ap4A hydrolase | P1,P4-Bis(5'-adenosyl) tetraphosphate + H2O → 2 ADP + 2 H+ | cytosol | 3.6.1.41 | - | -
ATP amine hydrolysis (spontaneous) | ATP + H+ + H2O → ITP + Ammonium | cytosol | 3.5.4.18 | none (spontaneous) | -
Adentylate kinase (ITP) | AMP + ITP ⇌ ADP + IDP | cytosol | - | WP_078737060.1 | -
Nucleoside-triphosphatase (ITP) | H2O + ITP → H+ + IDP + Phosphate | cytosol | 3.6.1.5 | WP_078736638.1 | -
Nucleoside triphosphate pyrophosphorylase (itp) | H2O + ITP → H+ + IMP + Diphosphate | cytosol | 3.6.1.8 | WP_078736723.1 or WP_078736984.1 | -
Cytosine deaminase | Cytosine + H+ + H2O → Ammonium + Uracil | cytosol | 3.5.4.1 | WP_078736110.1 | -
Cytidylate kinase (CMP) | ATP + CMP ⇌ ADP + CDP | cytosol | 2.7.4.25 | WP_078736302.1 or WP_078737267.1 | -
Ribonucleoside-diphosphate reductase (CDP) | CDP + Reduced thioredoxin → DCDP + H2O + Oxidized thioredoxin | cytosol | 1.17.4.1 | WP_078737230.1 or (WP_078737426.1 and WP_078737427.1) | -
Cytidylate kinase (dCMP) | ATP + DCMP ⇌ ADP + DCDP | cytosol | 2.7.4.25 | WP_078737267.1 | -
Diguanylate cyclase | 2 GTP → 2 Diphosphate + Cyclic diguanosine monophosphate | cytosol | - | WP_078736532.1 or WP_078737586.1 | -
GTP diphosphohydrolase | GTP + 2 H2O → GMP + 2 H+ + 2 Phosphate | cytosol | 3.6.1.5 | WP_078737559.1 | -
GTP amine hydrolysis (spontaneous) | GTP + H+ + H2O → Ammonium + XTP | cytosol | - | none (spontaneous) | -
Nucleoside triphosphate pyrophosphorylase (xtp) | H2O + XTP → H+ + Diphosphate + Xanthosine 5'-phosphate | cytosol | 3.6.1.66 | WP_078736723.1 | -
5'-nucleotidase (XMP) | H2O + Xanthosine 5'-phosphate → Phosphate + Xanthosine | cytosol | 3.1.3.5 | WP_078736808.1 or WP_078737223.1 | -
Xanthosine hydrolase | H2O + Xanthosine → D-Ribose + Xanthine | cytosol | 3.2.2.1 | - | -
Linear diguanylate phosphodiesterase | H2O + 5-Phosphoguanylyl(3->5)guanosine → 2 GMP + H+ | cytosol | - | - | -
Nucleoside-diphosphate kinase (ATP:UDP) | ATP + UDP ⇌ ADP + UTP | cytosol | 2.7.4.6 | - | -
Nucleoside triphosphate pyrophosphorylase (utp) | H2O + UTP → H+ + Diphosphate + UMP | cytosol | 3.6.1.8 | WP_078736984.1 | -
Ribonucleoside triphosphate reductase  UTP | Reduced thioredoxin + UTP → DUTP + H2O + Oxidized thioredoxin | cytosol | 1.17.4.2 | WP_078736153.1 or WP_078736434.1 | -
DUTP diphosphatase | DUTP + H2O → DUMP + H+ + Diphosphate | cytosol | 3.6.1.23 | WP_078736782.1 or WP_078736984.1 | -
5'-nucleotidase (dUMP) | DUMP + H2O → Deoxyuridine + Phosphate | cytosol | 3.1.3.89 | WP_078736067.1 or WP_078736808.1 or WP_078737223.1 | -
Deoxyuridine kinase (ATP:Deoxyuridine) | ATP + Deoxyuridine → ADP + DUMP + H+ | cytosol | 2.7.1.21 | WP_078737093.1 | -
Thymidylate synthase | DUMP + 5,10-Methylenetetrahydrofolate → 7,8-Dihydrofolate + DTMP | cytosol | 2.1.1.45 | WP_078736711.1 | -
DTMP kinase | ATP + DTMP ⇌ ADP + DTDP | cytosol | 2.7.4.9 | - | -
Nucleoside-diphosphate kinase (ATP:dTDP) | ATP + DTDP ⇌ ADP + DTTP | cytosol | 2.7.4.6 | - | -
Nucleoside triphosphate pyrophosphorylase (dttp) | DTTP + H2O → DTMP + H+ + Diphosphate | cytosol | 3.6.1.19 | WP_078736984.1 | -
5'-nucleotidase (dTMP) | DTMP + H2O → Phosphate + Thymidine | cytosol | 3.1.3.89 | WP_078736067.1 or WP_078736808.1 or WP_078737223.1 | -
Thymidine kinase (ATP:thymidine) | ATP + Thymidine → ADP + DTMP + H+ | cytosol | 2.7.1.21 | WP_078737093.1 | -
Uridylate kinase (dUMP) | ATP + DUMP ⇌ ADP + DUDP | cytosol | 2.7.4.9 | WP_078737267.1 | -
Nicotinate-nucleotide adenylyltransferase | ATP + H+ + Nicotinate D-ribonucleotide ⇌ Deamino-NAD+ + Diphosphate | cytosol | 2.7.7.18 | WP_078736409.1 | -
5'-nucleotidase (CMP) | CMP + H2O → Cytidine + Phosphate | cytosol | 3.1.3.91 | WP_078736808.1 or WP_078737223.1 | -
Cytidine deaminase | Cytidine + H+ + H2O → Ammonium + Uridine | cytosol | 3.5.4.5 | WP_078736662.1 | -
Cytidine kinase (GTP) | Cytidine + GTP → CMP + GDP + H+ | cytosol | 2.7.1.48 | WP_078736919.1 | -
5'-nucleotidase (AMP) | AMP + H2O → Adenosine + Phosphate | cytosol | 3.1.3.5 | WP_078736808.1 or WP_078737223.1 | -
Adenosine kinase | Adenosine + ATP → ADP + AMP + H+ | cytosol | 2.7.1.74 | WP_078737060.1 | -
Nucleoside-triphosphatase (GTP) | GTP + H2O → GDP + H+ + Phosphate | cytosol | 3.6.5.6 | WP_078736638.1 | -
Nucleoside-triphosphatase (CTP) | CTP + H2O → CDP + H+ + Phosphate | cytosol | 3.6.1.5 | WP_078736638.1 | -
Nucleoside triphosphate pyrophosphorylase (gtp) | GTP + H2O → GMP + H+ + Diphosphate | cytosol | 3.6.1.8 | WP_078736984.1 | -
Nucleoside triphosphate pyrophosphorylase (ctp) | CTP + H2O → CMP + H+ + Diphosphate | cytosol | 3.6.1.8 | WP_078736984.1 | -
Nucleoside triphosphate pyrophosphorylase (atp) | ATP + H2O → AMP + H+ + Diphosphate | cytosol | 3.6.1.8 | WP_078736984.1 | -
Ribonucleoside-diphosphate reductase (ADP) | ADP + Reduced thioredoxin → DADP + H2O + Oxidized thioredoxin | cytosol | 1.17.4.1 | WP_078737230.1 or (WP_078737426.1 and WP_078737427.1) | -
Deoxyadenylate kinase | ATP + DAMP ⇌ ADP + DADP | cytosol | 2.7.4.3 | WP_078737060.1 or WP_078737368.1 | -
Ribonucleoside-diphosphate reductase (GDP) | GDP + Reduced thioredoxin → DGDP + H2O + Oxidized thioredoxin | cytosol | 1.17.4.1 | WP_078737230.1 or (WP_078737426.1 and WP_078737427.1) | -
Deoxyguanylate kinase (dGMP:ATP) | ATP + DGMP ⇌ ADP + DGDP | cytosol | 2.7.4.8 | WP_078736699.1 | -
Ribonucleoside-diphosphate reductase (UDP) | Reduced thioredoxin + UDP → DUDP + H2O + Oxidized thioredoxin | cytosol | 1.17.4.1 | WP_078737230.1 or (WP_078737426.1 and WP_078737427.1) | -
Ribonucleoside triphosphate reductase  ATP | ATP + Reduced thioredoxin → DATP + H2O + Oxidized thioredoxin | cytosol | 1.17.4.2 | WP_078736153.1 or WP_078736434.1 | -
DATP amine hydrolysis (spontaneous) | DATP + H+ + H2O → DITP + Ammonium | cytosol | - | none (spontaneous) | -
Nucleoside triphosphate pyrophosphorylase (ditp) | DITP + H2O → DIMP + H+ + Diphosphate | cytosol | 3.6.1.66 | WP_078736723.1 or WP_078736984.1 | -
5'-nucleotidase (dIMP) | DIMP + H2O → Deoxyinosine + Phosphate | cytosol | - | WP_078737223.1 | -
Nucleoside triphosphate pyrophosphorylase (datp) | DATP + H2O → DAMP + H+ + Diphosphate | cytosol | 3.6.1.19 | WP_078736984.1 | -
5'-nucleotidase (dAMP) | DAMP + H2O → Deoxyadenosine + Phosphate | cytosol | 3.1.3.89 | WP_078736808.1 or WP_078737223.1 | -
Ribonucleoside triphosphate reductase  GTP | GTP + Reduced thioredoxin → DGTP + H2O + Oxidized thioredoxin | cytosol | 1.17.4.2 | WP_078736153.1 or WP_078736434.1 | -
Nucleoside triphosphate pyrophosphorylase (dgtp) | DGTP + H2O → DGMP + H+ + Diphosphate | cytosol | 3.6.1.19 | WP_078736984.1 | -
5'-nucleotidase (dGMP) | DGMP + H2O → Deoxyguanosine + Phosphate | cytosol | 3.1.3.89 | WP_078736808.1 or WP_078737223.1 | -
Nucleoside triphosphate tripolyhydrolase | DGTP + H2O → Deoxyguanosine + Inorganic triphosphate | cytosol | 3.1.5.1 | WP_078737433.1 | -
Ribonucleoside triphosphate reductase  CTP | CTP + Reduced thioredoxin → DCTP + H2O + Oxidized thioredoxin | cytosol | 1.17.4.2 | WP_078736153.1 or WP_078736434.1 | -
Nucleoside triphosphate pyrophosphorylase (dctp) | DCTP + H2O → DCMP + H+ + Diphosphate | cytosol | 3.6.1.65 | WP_078736984.1 | -
5'-nucleotidase (dCMP) | DCMP + H2O → Deoxycytidine + Phosphate | cytosol | 3.1.3.89 | WP_078736808.1 or WP_078737223.1 | -
Deoxycytidine deaminase | Deoxycytidine + H+ + H2O → Deoxyuridine + Ammonium | cytosol | 3.5.4.5 | WP_078736662.1 | -

Genes: WP_078737060.1, WP_078736699.1, WP_078737343.1, WP_078737366.1, WP_078736110.1, WP_078736662.1, WP_078736919.1, WP_078736302.1, WP_078737267.1, WP_078737368.1, WP_078736532.1, WP_078737586.1, WP_078737093.1, WP_078736339.1, WP_078736669.1, WP_078736782.1, WP_078736984.1, WP_078737559.1, WP_078737059.1, WP_078736409.1, WP_078736067.1, WP_078736808.1, WP_078737223.1, WP_078736638.1, WP_078736723.1, WP_078737433.1, WP_078737230.1, WP_078737426.1, WP_078737427.1, WP_078736153.1, WP_078736434.1, WP_078736711.1, WP_078736626.1, WP_078736842.1

Subsystem: Nucleotide Salvage Pathway